D-tagatose 6-phosphate degradation in Pluralibacter gergoviae

Class: Carbohydrate metabolism. Proteins placed by automatic annotation (unreviewed entries).

Other members. Genes: kbaY (ABW06_11715, A0A0F0W4W9), ABW06_24245 (A0A0J5KP95), kbaY (ABW06_24235, A0A0J5KTN3), ABW06_11745 (A0A0J5NZF5)
